SNARE interactions in vesicular transport - Augochlora pura
KEGG pathway apur04130
Organism: Augochlora pura (Eukaryotes > Animals > Insects > Hymenoptera)
Projected from a reference pathway through KEGG orthologs, so not all of it need apply to this organism.
Only part of this genome's gene assignments is listed here.
Class: Genetic Information Processing > Folding, sorting and degradation

Interactions and regulation (reference wiring, genes placed by orthology):
* Syb activates Syx1a.
* Ykt6 activates Syx7.
* Bet1 activates the complex of Sec22 + Membrin + Syx5.
* Sec22 activates the complex of Use1 + Syx18.

Genes:
* Syx1a (144474737): syntaxin 1A [K04560]
* Syx7 (144472330): syntaxin 7 [K08488]
* Syx5 (144475825): syntaxin 5 [K08490]
* Syx18 (144474829): syntaxin 18 [K08492]
* Gos28 (144471738): Golgi SNAP receptor complex member 1 [K08495]
* Membrin (144471429): Golgi SNAP receptor complex member 2 [K08496]
* Bet1 (144475959): blocked early in transport 1 [K08504]
* Use1 (144471255): unconventional SNARE in the endoplasmic reticulum protein 1 [K08507]
* Snap29 (144472610): synaptosomal-associated protein 29 [K08509]
* Ykt6 (144473138): synaptobrevin homolog YKT6 [K08516]
* Sec22 (144474584): vesicle transport protein SEC22 [K08517]
* Syb (144469437): vesicle-associated membrane protein 2 [K13504]
